Transport, Outer Membrane Porin in Pseudomonas resinovorans NBRC 106553
Subsystem of EMBL GEMs Pseudomonas resinovorans NBRC 106553, a genome-scale metabolic model of Pseudomonas resinovorans NBRC 106553. It holds 160 reactions and 11 genes.
The model file names no subsystems; reactions are grouped by the subsystem or pathway that their identifiers have in BiGG, VMH, KEGG or MetaCyc, so a group may be only a fragment of its pathway.

1. (R)-Propane-1,2-diol transport via diffusion (extracellular to periplasm)
   (R)-Propane-1,2-diol [extracellular space] <-> (R)-Propane-1,2-diol [periplasm]
   Genes: WP_016492909.1

2. (S)-Propane-1,2-diol transport via diffusion (extracellular to periplasm)
   (S)-Propane-1,2-diol [extracellular space] <-> (S)-Propane-1,2-diol [periplasm]
   Genes: WP_016492909.1

3. LalaDgluMdap (tripeptide) transport via diffusion (extracellular to periplasm)
   L-alanine-D-glutamate-meso-2,6-diaminoheptanedioate [extracellular space] <-> L-alanine-D-glutamate-meso-2,6-diaminoheptanedioate [periplasm]
   Genes: WP_016492909.1

4. 4-hydroxyphenylacetaldehyde transport via diffusion (extracellular to periplasm)
   4-Hydroxyphenylacetaldehyde [extracellular space] <-> 4-Hydroxyphenylacetaldehyde [periplasm]
   Genes: WP_016492909.1

5. LalaDgluMdapDala (pentapeptide) transport via diffusion (extracellular to periplasm)
   L-alanine-D-glutamate-meso-2,6-diaminoheptanedioate-D-alanine [extracellular space] <-> L-alanine-D-glutamate-meso-2,6-diaminoheptanedioate-D-alanine [periplasm]
   Genes: WP_016492909.1

6. 4-aminobutyrate transport via diffusion (extracellular to periplasm)
   4-Aminobutanoate [extracellular space] <-> 4-Aminobutanoate [periplasm]
   Genes: WP_016492909.1

7. Acetoacetate transport via diffusion (extracellular to periplasm)
   Acetoacetate [extracellular space] <-> Acetoacetate [periplasm]
   Genes: WP_016492909.1

8. Acetaldehyde transport via diffusion (extracellular to periplasm)
   Acetaldehyde [extracellular space] <-> Acetaldehyde [periplasm]
   Genes: WP_016492909.1

9. Cisaconitat transport via diffusion extracellular to periplasm
   Cis-Aconitate [extracellular space] <-> Cis-Aconitate [periplasm]
   Genes: WP_016494145.1

10. O-Acetyl-L-serine transport via diffusion (extracellular to periplasm)
   O-Acetyl-L-serine [extracellular space] <-> O-Acetyl-L-serine [periplasm]
   Genes: WP_016492909.1

11. Acetate transport via diffusion (extracellular to periplasm)
   Acetate [extracellular space] <-> Acetate [periplasm]
   Genes: WP_016491524.1 or WP_016492909.1 or WP_041770352.1

12. Adenine transport via diffusion (extracellular to periplasm)
   Adenine [extracellular space] <-> Adenine [periplasm]
   Genes: WP_016492909.1

13. Agmatine transport via diffusion (extracellular to periplasm)
   Agmatine [extracellular space] <-> Agmatine [periplasm]
   Genes: WP_016492909.1

14. Alpha-ketoglutarate transport via diffusion (extracellular to periplasm)
   2-Oxoglutarate [extracellular space] <-> 2-Oxoglutarate [periplasm]
   Genes: WP_016492909.1

15. D-alanyl-D-alanine (DalaDala) transport via diffusion (extracellular to periplasm)
   D-Alanyl-D-alanine [extracellular space] <-> D-Alanyl-D-alanine [periplasm]
   Genes: WP_016492909.1

16. L-alanine transport via diffusion (extracellular to periplasm)
   L-Alanine [extracellular space] <-> L-Alanine [periplasm]
   Genes: WP_016492909.1

17. Allantoin transport via diffusion (extracellular to periplasm)
   Allantoin [extracellular space] <-> Allantoin [periplasm]
   Genes: WP_016492909.1

18. GlcNAc-anhMurNAc transport via diffusion (extracellular to periplasm)
   N-Acetyl-D-glucosamine(anhydrous)N-Acetylmuramic acid [extracellular space] <-> N-Acetyl-D-glucosamine(anhydrous)N-Acetylmuramic acid [periplasm]
   Genes: WP_016492909.1

19. L-arabinose transport via diffusion (extracellular to periplasm)
   L-Arabinose [extracellular space] <-> L-Arabinose [periplasm]
   Genes: WP_016492909.1

20. L-arginine transport via diffusion (extracellular to periplasm)
   L-Arginine [extracellular space] <-> L-Arginine [periplasm]
   Genes: WP_016492909.1 or WP_016494298.1

21. L-asparagine transport via diffusion (extracellular to periplasm)
   L-Asparagine [extracellular space] <-> L-Asparagine [periplasm]
   Genes: WP_016492909.1

22. Arsenite transport via diffusion (extracellular to periplasm)
   Arsenite [extracellular space] <-> Arsenite [periplasm]
   Genes: WP_016492909.1

23. L-aspartate transport via diffusion (extracellular to periplasm)
   L-Aspartate [extracellular space] <-> L-Aspartate [periplasm]
   Genes: WP_016492909.1

24. Butanesulfonate transport via diffusion (extracellular to periplasm)
   Butanesulfonate [extracellular space] <-> Butanesulfonate [periplasm]
   Genes: WP_016491524.1 or WP_016492909.1 or WP_041770352.1

25. Butyrate transport via diffusion (extracellular to periplasm)
   Butyrate (n-C4:0) [extracellular space] <-> Butyrate (n-C4:0) [periplasm]
   Genes: WP_016491524.1 or WP_016492909.1 or WP_041770352.1

26. Calcium (Ca+2) transport via diffusion (extracellular to periplasm), EC 3.6.3.8
   Calcium [extracellular space] <-> Calcium [periplasm]
   Genes: WP_016491524.1 or WP_016492909.1 or WP_041770352.1

27. Cadmium (Cd+2) transport via diffusion (extracellular to periplasm)
   Cadmium [extracellular space] <-> Cadmium [periplasm]
   Genes: WP_016491524.1 or WP_016492909.1 or WP_041770352.1

28. L-Cysteinylglycine transport via diffusion (extracellular to periplasm)
   Cys-Gly [extracellular space] <-> Cys-Gly [periplasm]
   Genes: WP_016492909.1

29. Choline transport via diffusion (extracellular to periplasm)
   Choline [extracellular space] <-> Choline [periplasm]
   Genes: WP_016492909.1

30. Citrate transport via diffusion (extracellular to periplasm)
   Citrate [extracellular space] <-> Citrate [periplasm]
   Genes: WP_016492909.1 or WP_016494145.1

31. Chloride (Cl-1) transport via diffusion (extracellular to periplasm)
   Chloride [extracellular space] <-> Chloride [periplasm]
   Genes: WP_016491524.1 or WP_016492909.1 or WP_041770352.1

32. CO2 transport via diffusion (extracellular to periplasm)
   CO2 [extracellular space] <-> CO2 [periplasm]
   Genes: WP_016491524.1 or WP_016492909.1 or WP_041770352.1

33. Cobalt (Co+2) transport via diffusion (extracellular to periplasm)
   Co2+ [extracellular space] <-> Co2+ [periplasm]
   Genes: WP_016491524.1 or WP_016492909.1 or WP_041770352.1

34. L-carnitine transport via diffusion (extracellular to periplasm)
   L-Carnitine [extracellular space] <-> L-Carnitine [periplasm]
   Genes: WP_016492909.1

35. Copper (Cu+2) transport via diffusion (extracellular to periplasm)
   Cu2+ [extracellular space] <-> Cu2+ [periplasm]
   Genes: WP_016491524.1 or WP_016492909.1 or WP_041770352.1

36. Copper (Cu+1) transport via diffusion (extracellular to periplasm)
   Cu+ [extracellular space] <-> Cu+ [periplasm]
   Genes: WP_016491524.1 or WP_016492909.1 or WP_041770352.1

37. Cyanide transport via diffusion (extracellular to periplasm)
   Hydrogen cyanide [extracellular space] <-> Hydrogen cyanide [periplasm]
   Genes: WP_016492909.1

38. Cyanate transport via diffusion (extracellular to periplasm)
   Cyanate [extracellular space] <-> Cyanate [periplasm]
   Genes: WP_016492909.1

39. D-cysteine transport via diffusion (extracellular to periplasm)
   D-Cysteine [extracellular space] <-> D-Cysteine [periplasm]
   Genes: WP_016492909.1

40. L-cysteine transport via diffusion (extracellular to periplasm)
   L-Cysteine [extracellular space] <-> L-Cysteine [periplasm]
   Genes: WP_016492909.1

41. Cytidine transport via diffusion (extracellular to periplasm)
   Cytidine [extracellular space] <-> Cytidine [periplasm]
   Genes: WP_016492909.1

42. D-Alanine transport via diffusion (extracellular to periplasm)
   D-Alanine [extracellular space] <-> D-Alanine [periplasm]
   Genes: WP_016492909.1

43. 1,5-Diaminopentane transport via diffusion (extracellular to periplasm)
   1,5-Diaminopentane [extracellular space] <-> 1,5-Diaminopentane [periplasm]
   Genes: WP_016492909.1

44. Decanoate transport via diffusion (extracellular to periplasm)
   Decanoate (n-C10:0) [extracellular space] <-> Decanoate (n-C10:0) [periplasm]
   Genes: WP_016492909.1

45. Dihydroxyacetone transport via diffusion (extracellular to periplasm)
   Dihydroxyacetone [extracellular space] <-> Dihydroxyacetone [periplasm]
   Genes: WP_016492909.1

46. D-lactate transport via diffusion (extracellular to periplasm)
   D-Lactate [extracellular space] <-> D-Lactate [periplasm]
   Genes: WP_016492909.1

47. Dimethyl sulfoxide transport via diffusion (extracellular to periplasm)
   Dimethyl sulfoxide [extracellular space] <-> Dimethyl sulfoxide [periplasm]
   Genes: WP_016492909.1

48. Dimethyl sulfide transport via diffusion (extracellular to periplasm)
   Dimethyl sulfide [extracellular space] <-> Dimethyl sulfide [periplasm]
   Genes: WP_016492909.1

49. Ethanesulfonate transport via diffusion (extracellular to periplasm)
   Ethanesulfonate [extracellular space] <-> Ethanesulfonate [periplasm]
   Genes: WP_016490161.1 or WP_016491524.1 or WP_016492909.1 or WP_041770352.1

50. Ethanol transport via diffusion (extracellular to periplasm)
   Ethanol [extracellular space] <-> Ethanol [periplasm]
   Genes: WP_016491524.1 or WP_016492909.1 or WP_041770352.1

51. Formaldehyde transport via diffusion (extracellular to periplasm)
   Formaldehyde [extracellular space] <-> Formaldehyde [periplasm]
   Genes: WP_016492909.1

52. Iron (II) transport via diffusion (extracellular to periplasm)
   Fe2+ [extracellular space] <-> Fe2+ [periplasm]
   Genes: WP_016491524.1 or WP_016492909.1 or WP_041770352.1

53. Iron (III) transport via diffusion (extracellular to periplasm)
   Fe3+ [extracellular space] <-> Fe3+ [periplasm]
   Genes: WP_016491524.1 or WP_016492909.1 or WP_041770352.1

54. Formate transport via diffusion (extracellular to periplasm)
   Formate [extracellular space] <-> Formate [periplasm]
   Genes: WP_016491524.1 or WP_016492909.1 or WP_041770352.1

55. Fumarate transport via diffusion (extracellular to periplasm)
   Fumarate [extracellular space] <-> Fumarate [periplasm]
   Genes: WP_016492909.1

56. Glycero-3-phosphocholine transport via diffusion (extracellular to periplasm)
   Sn-Glycero-3-phosphocholine [extracellular space] <-> Sn-Glycero-3-phosphocholine [periplasm]
   Genes: WP_016492909.1

57. Glycero-3-phosphoethanolamine transport via diffusion (extracellular to periplasm)
   Sn-Glycero-3-phosphoethanolamine [extracellular space] <-> Sn-Glycero-3-phosphoethanolamine [periplasm]
   Genes: WP_016492909.1

58. Glycerophoglycerol transport via diffusion (extracellular to periplasm)
   Glycerophosphoglycerol [extracellular space] <-> Glycerophosphoglycerol [periplasm]
   Genes: WP_016492909.1

59. Glycero-3-phospho-1-inositol transport via diffusion (extracellular to periplasm)
   Sn-Glycero-3-phospho-1-inositol [extracellular space] <-> Sn-Glycero-3-phospho-1-inositol [periplasm]
   Genes: WP_016492909.1

60. Glycerophosphserine transport via diffusion (extracellular to periplasm)
   Glycerophosphoserine [extracellular space] <-> Glycerophosphoserine [periplasm]
   Genes: WP_016492909.1

61. Beta D-galactose transport via diffusion (extracellular to periplasm)
   Beta D-Galactose [extracellular space] <-> Beta D-Galactose [periplasm]
   Genes: WP_016492909.1

62. D-galactonate transport via diffusion (extracellular to periplasm)
   D-Galactonate [extracellular space] <-> D-Galactonate [periplasm]
   Genes: WP_016492909.1

63. D-galactarte transport via diffusion (extracellular to periplasm)
   D-Galactarate [extracellular space] <-> D-Galactarate [periplasm]
   Genes: WP_016492909.1

64. D-galactose transport via diffusion (extracellular to periplasm)
   D-Galactose [extracellular space] <-> D-Galactose [periplasm]
   Genes: WP_016492909.1

65. D-galacturonate transport via diffusion (extracellular to periplasm)
   D-Galacturonate [extracellular space] <-> D-Galacturonate [periplasm]
   Genes: WP_016491524.1 or WP_016492909.1 or WP_041770352.1

66. D-gluconate transport via diffusion (extracellular to periplasm)
   D-Gluconate [extracellular space] <-> D-Gluconate [periplasm]
   Genes: WP_016492909.1

67. D-glucarate transport via diffusion (extracellular to periplasm)
   D-Glucarate [extracellular space] <-> D-Glucarate [periplasm]
   Genes: WP_016492909.1

68. Glucose transport via diffusion (extracellular to periplasm)
   D-Glucose [extracellular space] <-> D-Glucose [periplasm]
   Genes: WP_016492909.1

69. D-glucuronat transport via diffusion (extracellular to periplasm)
   D-Glucuronate [extracellular space] <-> D-Glucuronate [periplasm]
   Genes: WP_016491524.1 or WP_016492909.1 or WP_041770352.1

70. L-glutamine transport via diffusion (extracellular to periplasm)
   L-Glutamine [extracellular space] <-> L-Glutamine [periplasm]
   Genes: WP_016492909.1

71. L-glutamate transport via diffusion (extracellular to periplasm)
   L-Glutamate [extracellular space] <-> L-Glutamate [periplasm]
   Genes: WP_016490933.1 or WP_016492909.1

72. Glycine betaine transport via diffusion (extracellular to periplasm)
   Glycine betaine [extracellular space] <-> Glycine betaine [periplasm]
   Genes: WP_016492909.1

73. Glycerol-2-phosphate transport via diffusion (extracellular to periplasm)
   Glycerol 2-phosphate [extracellular space] <-> Glycerol 2-phosphate [periplasm]
   Genes: WP_016492909.1

74. Glycerol-3-phosphate transport via diffusion (extracellular to periplasm)
   Glycerol 3-phosphate [extracellular space] <-> Glycerol 3-phosphate [periplasm]
   Genes: WP_016492909.1

75. D-glycerate transport via diffusion (extracellular to periplasm)
   (R)-Glycerate [extracellular space] <-> (R)-Glycerate [periplasm]
   Genes: WP_016492909.1

76. Glycolate transport via diffusion (extracellular to periplasm)
   Glycolate [extracellular space] <-> Glycolate [periplasm]
   Genes: WP_016492909.1

77. Glycerol transport via diffusion (extracellular to periplasm)
   Glycerol [extracellular space] <-> Glycerol [periplasm]
   Genes: WP_016491524.1 or WP_016492909.1 or WP_041770352.1

78. Glycine transport via diffusion (extracellular to periplasm)
   Glycine [extracellular space] <-> Glycine [periplasm]
   Genes: WP_016490933.1 or WP_016492909.1

79. Glutathione transport via diffusion (extracellular to periplasm)
   Reduced glutathione [extracellular space] <-> Reduced glutathione [periplasm]
   Genes: WP_016492909.1

80. Hydrogen peroxide transport via diffusion (external)
   Hydrogen peroxide [extracellular space] <-> Hydrogen peroxide [periplasm]
   Genes: WP_016492909.1

81. H2O transport via diffusion (extracellular to periplasm)
   H2O [extracellular space] <-> H2O [periplasm]
   Genes: WP_016491524.1 or WP_016491525.1 or WP_016492909.1 or WP_041770352.1 (can also be spontaneous)

82. H2s transport via diffusion (extracellular to periplasm)
   Hydrogen sulfide [extracellular space] <-> Hydrogen sulfide [periplasm]
   Genes: WP_016492909.1

83. Hydrogen transport via diffusion (extracellular to periplasm)
   H2 [extracellular space] <-> H2 [periplasm]
   Genes: WP_016491524.1 or WP_016492909.1 or WP_041770352.1

84. Mercury (Hg+2) transport via diffusion (extracellular to periplasm)
   Hg2+ [extracellular space] <-> Hg2+ [periplasm]
   Genes: WP_016492909.1

85. L-histidine transport via diffusion (extracellular to periplasm)
   L-Histidine [extracellular space] <-> L-Histidine [periplasm]
   Genes: WP_016492909.1

86. L-homoserine transport via diffusion (extracellular to periplasm)
   L-Homoserine [extracellular space] <-> L-Homoserine [periplasm]
   Genes: WP_016492909.1

87. 3-(3-hydroxyphenyl)propionate transport via diffusion (extracellular to periplasm)
   3-(3-hydroxy-phenyl)propionate [extracellular space] <-> 3-(3-hydroxy-phenyl)propionate [periplasm]
   Genes: WP_016492909.1

88. Proton transport via diffusion (extracellular to periplasm)
   H+ [extracellular space] <-> H+ [periplasm]
   Genes: WP_016491524.1 or WP_016492909.1 or WP_041770352.1

89. Hexanoate transport via diffusion (extracellular to periplasm)
   Hexanoate (n-C6:0) [extracellular space] <-> Hexanoate (n-C6:0) [periplasm]
   Genes: WP_016492909.1

90. Hypoxanthine transport via diffusion (extracellular to periplasm)
   Hypoxanthine [extracellular space] <-> Hypoxanthine [periplasm]
   Genes: WP_016491524.1 or WP_016492909.1 or WP_041770352.1

91. Citrate transport via diffusion extracellular to periplasm
   Isocitrate [extracellular space] <-> Isocitrate [periplasm]
   Genes: WP_016494145.1

92. L-isoleucine transport via diffusion (extracellular to periplasm)
   L-Isoleucine [extracellular space] <-> L-Isoleucine [periplasm]
   Genes: WP_016491524.1 or WP_016492909.1 or WP_041770352.1

93. Indole transport via diffusion (extracellular to periplasm)
   Indole [extracellular space] <-> Indole [periplasm]
   Genes: WP_016492909.1

94. Inositol transport via diffusion (extracellular to periplasm)
   Myo-Inositol [extracellular space] <-> Myo-Inositol [periplasm]
   Genes: WP_016492909.1

95. Isethionate transport via diffusion (extracellular to periplasm)
   Isethionic acid [extracellular space] <-> Isethionic acid [periplasm]
   Genes: WP_016490161.1 or WP_016491524.1 or WP_016492909.1 or WP_041770352.1

96. Potassium transport via diffusion (extracellular to periplasm)
   Potassium [extracellular space] <-> Potassium [periplasm]
   Genes: WP_016491524.1 or WP_016492909.1 or WP_041770352.1

97. Lactose transport via diffusion (extracellular to periplasm)
   Lactose [extracellular space] <-> Lactose [periplasm]
   Genes: WP_016492909.1

98. L-leucine transport via diffusion (extracellular to periplasm)
   L-Leucine [extracellular space] <-> L-Leucine [periplasm]
   Genes: WP_016491524.1 or WP_016492909.1 or WP_041770352.1

99. L-lactate transport via diffusion (extracellular to periplasm)
   L-Lactate [extracellular space] <-> L-Lactate [periplasm]
   Genes: WP_016492909.1

100. L-lysine transport via diffusion (extracellular to periplasm)
   L-Lysine [extracellular space] <-> L-Lysine [periplasm]
   Genes: WP_016491524.1 or WP_016492909.1 or WP_016494298.1 or WP_041770352.1

101. D-Malate transport via diffusion (extracellular to periplasm)
   D-Malate [extracellular space] <-> D-Malate [periplasm]
   Genes: WP_016492909.1

102. Malate transport via diffusion (extracellular to periplasm)
   L-Malate [extracellular space] <-> L-Malate [periplasm]
   Genes: WP_016492909.1

103. Mannose 6-phosphate transport via diffusion (extracellular to periplasm)
   D-Mannose 6-phosphate [extracellular space] <-> D-Mannose 6-phosphate [periplasm]
   Genes: WP_016492909.1

104. Melibiose transport via diffusion (extracellular to periplasm)
   Melibiose [extracellular space] <-> Melibiose [periplasm]
   Genes: WP_016492909.1

105. Methanol transport via diffusion (extracellular to periplasm)
   Methanol [extracellular space] <-> Methanol [periplasm]
   Genes: WP_016491524.1 or WP_041770352.1

106. L-methionine transport via diffusion (extracellular to periplasm)
   L-Methionine [extracellular space] <-> L-Methionine [periplasm]
   Genes: WP_016492909.1

107. Magnesium (Mg+2) transport via diffusion (extracellular to periplasm)
   Magnesium [extracellular space] <-> Magnesium [periplasm]
   Genes: WP_016491524.1 or WP_016492909.1 or WP_041770352.1

108. S-methyl-L-methionine transport via diffusion (extracellular to periplasm)
   S-Methyl-L-methionine [extracellular space] <-> S-Methyl-L-methionine [periplasm]
   Genes: WP_016492909.1

109. Manganese (Mn+2) transport via diffusion (extracellular to periplasm)
   Mn2+ [extracellular space] <-> Mn2+ [periplasm]
   Genes: WP_016491524.1 or WP_016492909.1 or WP_041770352.1

110. Molybdate transport via diffusion (extracellular to periplasm)
   Molybdate [extracellular space] <-> Molybdate [periplasm]
   Genes: WP_016491524.1 or WP_016492909.1 or WP_041770352.1

111. Methanesulfonate transport via diffusion (extracellular to periplasm)
   Methanesulfonate [extracellular space] <-> Methanesulfonate [periplasm]
   Genes: WP_016490161.1 or WP_016491524.1 or WP_016492909.1 or WP_041770352.1

112. Nitrious oxide transport via diffusion (extracellular to periplasm)
   Nitrous oxide [extracellular space] <-> Nitrous oxide [periplasm]
   Genes: WP_016492909.1

113. Nicotinic acid transport via diffusion (extracellular to periplasm)
   Nicotinate [extracellular space] <-> Nicotinate [periplasm]
   Genes: WP_016492909.1

114. Sodium transport via diffusion (extracellular to periplasm)
   Sodium [extracellular space] <-> Sodium [periplasm]
   Genes: WP_016491524.1 or WP_016492909.1 or WP_041770352.1

115. Ammonia transport via diffusion (extracellular to periplasm)
   Ammonium [extracellular space] <-> Ammonium [periplasm]
   Genes: WP_016491524.1 or WP_016492909.1 or WP_041770352.1 (can also be spontaneous)

116. Nickel transport via diffusion (extracellular to periplasm)
   Nickel [extracellular space] <-> Nickel [periplasm]
   Genes: WP_016491524.1 or WP_016492909.1 or WP_041770352.1

117. NMN transport via diffusion (extracellular to periplasm)
   NMN [extracellular space] <-> NMN [periplasm]
   Genes: WP_016492909.1

118. Nitrite transport via diffusion (extracellular to periplasm)
   Nitrite [extracellular space] <-> Nitrite [periplasm]
   Genes: WP_016491524.1 or WP_016492909.1 or WP_041770352.1

119. Nitrate transport via diffusion (extracellular to periplasm)
   Nitrate [extracellular space] <-> Nitrate [periplasm]
   Genes: WP_016491524.1 or WP_016492909.1 or WP_041770352.1

120. Nitric oxide transport via diffusion (extracellular to periplasm)
   Nitric oxide [extracellular space] <-> Nitric oxide [periplasm]
   Genes: WP_016492909.1

121. Oxygen transport via diffusion (extracellular to periplasm)
   O2 [extracellular space] <-> O2 [periplasm]
   Genes: WP_016492909.1

122. Oxaloacetate transport via diffusion extracellular to periplasm, EC 5.3.2.2
   Oxaloacetate [extracellular space] <-> Oxaloacetate [periplasm]

123. Octanoate transport via diffusion (extracellular to periplasm)
   Octanoate (n-C8:0) [extracellular space] <-> Octanoate (n-C8:0) [periplasm]
   Genes: WP_016492909.1

124. Ornithine transport via diffusion (extracellular to periplasm)
   Ornithine [extracellular space] <-> Ornithine [periplasm]
   Genes: WP_016492909.1

125. Orotate transport via diffusion (extracellular to periplasm)
   Orotate [extracellular space] <-> Orotate [periplasm]
   Genes: WP_016492909.1

126. Phenethylacetaldehyde transport via diffusion (extracellular to periplasm)
   Phenylacetaldehyde [extracellular space] <-> Phenylacetaldehyde [periplasm]
   Genes: WP_016492909.1

127. L-phenylalanine transport via diffusion (extracellular to periplasm)
   L-Phenylalanine [extracellular space] <-> L-Phenylalanine [periplasm]
   Genes: WP_016492909.1

128. Phosphate transport via diffusion (extracellular to periplasm)
   Phosphate [extracellular space] <-> Phosphate [periplasm]
   Genes: WP_016491524.1 or WP_016492909.1 or WP_041770352.1

129. Propionate transport via diffusion
   Propionate (n-C3:0) [extracellular space] <-> Propionate (n-C3:0) [periplasm]
   Genes: WP_016491524.1 or WP_016492909.1 or WP_041770352.1

130. 3-phenylpropionate transport via diffusion (extracellular to periplasm)
   Phenylpropanoate [extracellular space] <-> Phenylpropanoate [periplasm]
   Genes: WP_016492909.1

131. L-Prolinylglycine transport via diffusion (extracellular to periplasm)
   L-Prolinylglycine [extracellular space] <-> L-Prolinylglycine [periplasm]
   Genes: WP_016492909.1

132. L-proline transport via diffusion (extracellular to periplasm)
   L-Proline [extracellular space] <-> L-Proline [periplasm]
   Genes: WP_016492909.1 or WP_016494581.1

133. Putrescine transport via diffusion (extracellular to periplasm)
   Putrescine [extracellular space] <-> Putrescine [periplasm]
   Genes: WP_016492909.1

134. Pyruvate transport via diffusion (extracellular to periplasm)
   Pyruvate [extracellular space] <-> Pyruvate [periplasm]
   Genes: WP_016491524.1 or WP_016492909.1 or WP_041770352.1

135. L-serine transport via diffusion (extracellular to periplasm)
   L-Serine [extracellular space] <-> L-Serine [periplasm]
   Genes: WP_016492909.1

136. Shikimate transport via diffusion (extracellular to periplasm)
   Shikimate [extracellular space] <-> Shikimate [periplasm]
   Genes: WP_016492909.1

137. Sulfite transport via diffusion (extracellular to periplasm)
   Sulfite [extracellular space] <-> Sulfite [periplasm]
   Genes: WP_016491524.1 or WP_016492909.1 or WP_041770352.1

138. Sulfate transport via diffusion (extracellular to periplasm)
   Sulfate [extracellular space] <-> Sulfate [periplasm]
   Genes: WP_016491524.1 or WP_016492909.1 or WP_041770352.1

139. Spermidine transport via diffusion (extracellular to periplasm)
   Spermidine [extracellular space] <-> Spermidine [periplasm]
   Genes: WP_016492909.1

140. Succinate transport via diffusion (extracellular to periplasm)
   Succinate [extracellular space] <-> Succinate [periplasm]
   Genes: WP_016492909.1

141. Sulfoaceate transport via diffusion (extracellular to periplasm)
   Sulfoacetate [extracellular space] <-> Sulfoacetate [periplasm]
   Genes: WP_016491524.1 or WP_016492909.1 or WP_041770352.1

142. D-tartrate transport via diffusion (extracellular to periplasm)
   D-tartrate [extracellular space] <-> D-tartrate [periplasm]

143. Taurine transport via diffusion (extracellular to periplasm)
   Taurine [extracellular space] <-> Taurine [periplasm]
   Genes: WP_016490161.1 or WP_016491524.1 or WP_016492909.1 or WP_041770352.1

144. Thiocyanate transport via diffusion (extracellular to periplasm)
   Thiocyanate [extracellular space] <-> Thiocyanate [periplasm]
   Genes: WP_016492909.1

145. Thymidine transport via diffusion (extracellular to periplasm)
   Thymidine [extracellular space] <-> Thymidine [periplasm]
   Genes: WP_016492909.1

146. Thiamine transport via diffusion (extracellular to periplasm)
   Thiamin [extracellular space] <-> Thiamin [periplasm]
   Genes: WP_016492909.1

147. L-threonine transport via diffusion (extracellular to periplasm)
   L-Threonine [extracellular space] <-> L-Threonine [periplasm]
   Genes: WP_016492909.1

148. Trimethylamine N-oxide transport via diffusion (extracellular to periplasm)
   Trimethylamine N-oxide [extracellular space] <-> Trimethylamine N-oxide [periplasm]
   Genes: WP_016492909.1

149. Trimethylamine transport via diffusion (extracellular to periplasm)
   Trimethylamine [extracellular space] <-> Trimethylamine [periplasm]
   Genes: WP_016492909.1

150. Trehalose transport via diffusion (extracellular to periplasm)
   Trehalose [extracellular space] <-> Trehalose [periplasm]
   Genes: WP_016492909.1

151. L-tryptophan transport via diffusion (extracellular to periplasm)
   L-Tryptophan [extracellular space] <-> L-Tryptophan [periplasm]
   Genes: WP_016492909.1

152. Thiosulfate transport via diffusion (extracellular to periplasm)
   Thiosulfate [extracellular space] <-> Thiosulfate [periplasm]
   Genes: WP_016491524.1 or WP_016492909.1 or WP_041770352.1

153. Tyramine transport via diffusion (extracellular to periplasm)
   Tyramine [extracellular space] <-> Tyramine [periplasm]
   Genes: WP_016492909.1

154. L-tyrosine transport via diffusion (extracellular to periplasm)
   L-Tyrosine [extracellular space] <-> L-Tyrosine [periplasm]
   Genes: WP_016492909.1 or WP_016493697.1

155. Urea transport via diffusion (extracellular to periplasm)
   Urea [extracellular space] <-> Urea [periplasm]
   Genes: WP_016491839.1 or WP_016492909.1

156. L-valine transport via diffusion (extracellular to periplasm)
   L-Valine [extracellular space] <-> L-Valine [periplasm]
   Genes: WP_016491524.1 or WP_016492909.1 or WP_041770352.1

157. Xanthine transport via diffusion (extracellular to periplasm)
   Xanthine [extracellular space] <-> Xanthine [periplasm]
   Genes: WP_016492909.1

158. Xanthosine transport via diffusion (extracellular to periplasm)
   Xanthosine [extracellular space] <-> Xanthosine [periplasm]
   Genes: WP_016492909.1

159. L-xylulose transport via diffusion (extracellular to periplasm)
   L-Xylulose [extracellular space] <-> L-Xylulose [periplasm]
   Genes: WP_016492909.1

160. Zinc (Zn+2) transport via diffusion (extracellular to periplasm)
   Zinc [extracellular space] <-> Zinc [periplasm]
   Genes: WP_016491524.1 or WP_016492909.1 or WP_041770352.1

Genes: WP_016492909.1, WP_016494145.1, WP_016491524.1, WP_041770352.1, WP_016494298.1, WP_016490161.1, WP_016490933.1, WP_016491525.1, WP_016494581.1, WP_016493697.1, WP_016491839.1